Phosphotransferase system (PTS) - Sporosarcina ureae
KEGG pathway sure02060
Organism: Sporosarcina ureae (Prokaryotes > Bacteria > Bacilli > Sporosarcina)
Projected from a reference pathway through KEGG orthologs, so not all of it need apply to this organism.
Class: Environmental Information Processing > Membrane transport

The phosphoenolpyruvate (PEP)-dependent phosphotransferase system (PTS) is a major mechanism used by bacteria for uptake of carbohydrates, particularly hexoses, hexitols, and disaccharides, where the source of energy is from PEP. The PTS consists of two general components, enzyme I (EI) and histidine phosphocarrier protein (HPr), and of membrane-bound sugar specific permeases (enzymes II). Each enzyme II (EII) complex consists of one or two hydrophobic integral membrane domains (domains C and D) and two hydrophilic domains (domains A and B). EII complexes may exist as distinct proteins or as a single multidomain protein. The PTS catalyzes the uptake of carbohydrates and their conversion into their respective phosphoesters during transport. There are four successive phosphoryl transfers in the PTS. Initial autophosphorylation of EI, using PEP as a substrate, is followed by transfer of the phosphoryl group from EI to HPr. EIIA catalyzes the self-phosphoryl transfer from HPr after which the phosphoryl group is transferred to histidine or cysteine residues of EIIB. The sugar is transported through the membrane-bound EIIC and is phosphorylated by the appropriate sugar-specific EIIB.

## Interactions and regulation (reference wiring, genes placed by orthology)
SporoP32a_03495 [ptsI] activates SporoP32a_03490 [ptsH] by phosphorylation.
SporoP32a_03490 [ptsH] activates SporoP32a_03475 [fruA] by phosphorylation.
SporoP32a_03480 [fruK] is linked to beta-D-Fructose 1,6-bisphosphate (relation type not given).

## Genes
SporoP32a_03495: phosphoenolpyruvate--protein phosphotransferase [K08483; EC 2.7.3.9]
SporoP32a_03490: phosphocarrier protein HPr [K02784]
SporoP32a_03475: PTS fructose transporter subunit IIA [K02770; EC 2.7.1.202]
SporoP32a_03480: 1-phosphofructokinase [K00882; EC 2.7.1.56]

## Compounds on the reference map, across all species
Pyruvate; D-Glucose; Ascorbate; Phosphoenolpyruvate; Sucrose; D-Glucose 6-phosphate; D-Fructose; D-Galactose; N-Acetyl-D-glucosamine; D-Mannose; Cellobiose; Maltose; Lactose; D-Mannose 6-phosphate; D-Glucosamine; D-Glucosamine 6-phosphate; D-Fructose 1,6-bisphosphate; N-Acetyl-D-glucosamine 6-phosphate; Mannitol; D-Mannitol 1-phosphate; alpha,alpha'-Trehalose 6-phosphate; Nitrogen; D-Sorbitol; alpha,alpha-Trehalose; D-Fructose 1-phosphate; Sorbitol 6-phosphate; D-Galactose 6-phosphate; N-Acetyl-D-galactosamine; Salicin; Sorbose; Chitobiose; Galactitol; D-Glucoside; D-Galactosamine; N-Acetylmuramate; Sorbose 1-phosphate; Maltose 6'-phosphate; 2-Amino-2-deoxy-D-gluconate; 6-Phospho-beta-D-glucosyl-(1,4)-D-glucose; Lactose 6'-phosphate; Arbutin; Arbutin 6-phosphate; Salicin 6-phosphate; Galactitol 1-phosphate; N-Acetyl-D-galactosamine 6-phosphate; D-Galactosamine 6-phosphate; 2-O-(alpha-D-Mannosyl)-D-glycerate; L-Ascorbate 6-phosphate; Fructoselysine; Fructoselysine 6-phosphate; Sucrose 6-phosphate; N-Acetylmuramic acid 6-phosphate; 2-O-(6-Phospho-alpha-mannosyl)-D-glycerate; D-Glucosaminate-6-phosphate; Glucoselysine; Glucoselysine-6-phosphate; N,N'-Diacetylchitobiose 6'-phosphate

## Related pathways
Fructose and mannose metabolism
